Organism: Myxococcus xanthus DK 1622. Proteins placed by automatic annotation (unreviewed entries).

Other members. Genes: efp (MXAN_5769, Q1D0B7)

Pathway: polypeptide chain elongation (protein biosynthesis) in Myxococcus xanthus DK 1622.
